L-valine biosynthesis in Pseudomonas trivialis

Class: Amino-acid biosynthesis. Proteins placed by automatic annotation (unreviewed entries).

Sub-pathway: L-valine from pyruvate
Step 1 of 4: acetolactate synthase (EC 2.2.1.6). Genes: ilvH (AA957_18870, A0A0H5AAI5), AA957_18865 (A0A0H5AIX0)
  2 pyruvate + H(+) = (2S)-2-acetolactate + CO2 [RHEA:25249]
Step 2 of 4: ketol-acid reductoisomerase (NADP(+)) (EC 1.1.1.86); ketol-acid reductoisomerase [NAD(P)(+)] (EC 1.1.1.383). Genes: ilvC (AA957_18875, A0A0H5AEP3)
  (2R)-2,3-dihydroxy-3-methylbutanoate + NADP(+) = (2S)-2-acetolactate + NADPH + H(+) [RHEA:22068]
  (2R,3R)-2,3-dihydroxy-3-methylpentanoate + NADP(+) = (S)-2-ethyl-2-hydroxy-3-oxobutanoate + NADPH + H(+) [RHEA:13493]
Step 3 of 4: dihydroxy-acid dehydratase (EC 4.2.1.9). Genes: ilvD (AA957_16080, A0A0H5AT74)
  (2R)-2,3-dihydroxy-3-methylbutanoate = 3-methyl-2-oxobutanoate + H2O [RHEA:24809]
  (2R,3R)-2,3-dihydroxy-3-methylpentanoate = (S)-3-methyl-2-oxopentanoate + H2O [RHEA:27694]
Step 4 of 4: branched-chain-amino-acid transaminase (EC 2.6.1.42). Genes: AA957_03980 (A0A0H5A6X7)
  L-leucine + 2-oxoglutarate = 4-methyl-2-oxopentanoate + L-glutamate [RHEA:18321]
  L-isoleucine + 2-oxoglutarate = (S)-3-methyl-2-oxopentanoate + L-glutamate [RHEA:24801]
  L-valine + 2-oxoglutarate = 3-methyl-2-oxobutanoate + L-glutamate [RHEA:24813]
